Phytohormone action > auxin > transport > polar auxin transport system
Physcomitrium patens, MapMan bin assignment (MapMan store resource 542)

Identifier: 11.2.4.1
Parent bin: Phytohormone action > auxin > transport
Child terms with annotated genes: Phytohormone action > auxin > transport > polar auxin transport system > auxin transporter (PIN) (4); Phytohormone action > auxin > transport > polar auxin transport system > regulatory protein (BIG) (2)

Phytohormone action > auxin > transport > polar auxin transport system > auxin transporter (PIN) (4):
- pp3c10_24880v3.1
- pp3c14_8850v3.1
- pp3c23_10200v3.1
- pp3c24_2970v3.1

Phytohormone action > auxin > transport > polar auxin transport system > regulatory protein (BIG) (2):
- pp3c11_22340v3.1
- pp3c7_7030v3.1
